MapMan bin: Protein homeostasis > ubiquitin-proteasome system > ubiquitin-fold protein conjugation > ubiquitin conjugation (ubiquitylation) > ubiquitin receptor regulatory protein (DA1)
Species: Hordeum vulgare
Database: MapMan bin assignment (PLAZA 5.0)
Identifier: 19.2.2.1.6
Parent bin: Protein homeostasis > ubiquitin-proteasome system > ubiquitin-fold protein conjugation > ubiquitin conjugation (ubiquitylation)

Genes assigned to this bin (4):
- Horvu_MOREX_2H01G016500
- Horvu_MOREX_4H01G074000
- Horvu_MOREX_4H01G333600
- Horvu_MOREX_5H01G096900
